UDP-4-deoxy-4-formamido-beta-L-arabinose biosynthesis in Yersinia thracica

Class: Nucleotide-sugar biosynthesis. Proteins placed by automatic annotation (unreviewed entries).

Sub-pathway: UDP-4-deoxy-4-formamido-beta-L-arabinose from UDP-alpha-D-glucuronate
Step 1 of 3: UDP-4-amino-4-deoxy-L-arabinose formyltransferase (EC 2.1.2.13); UDP-glucuronic acid oxidase (UDP-4-keto-hexauronic acid decarboxylating) (EC 1.1.1.305). Genes: arnA (ERS008472_02927, A0A0T9Q8I1)
  UDP-4-amino-4-deoxy-beta-L-arabinose + (6R)-10-formyltetrahydrofolate = UDP-4-deoxy-4-formamido-beta-L-arabinose + (6S)-5,6,7,8-tetrahydrofolate + H(+) [RHEA:24706]
  UDP-alpha-D-glucuronate + NAD(+) = UDP-beta-L-threo-pentopyranos-4-ulose + CO2 + NADH [RHEA:24702]
Step 2 of 3: UDP-4-amino-4-deoxy-L-arabinose aminotransferase (EC 2.6.1.87). Genes: arnB_3 (ERS008472_02925, A0A0T9Q894)
  UDP-4-amino-4-deoxy-beta-L-arabinose + 2-oxoglutarate = UDP-beta-L-threo-pentopyranos-4-ulose + L-glutamate [RHEA:24710]
